# Vesicle trafficking > Golgi-ER retrograde trafficking > vesicle tethering > COG tethering complex

Organism: Oropetium thomaeum
Source: MapMan bin assignment (PLAZA 5.0)

Vesicle trafficking > Golgi-ER retrograde trafficking > vesicle tethering > COG tethering complex > component COG1 (1):
Ot_Chr3_g12694

Vesicle trafficking > Golgi-ER retrograde trafficking > vesicle tethering > COG tethering complex > component COG2 (1):
Ot_Chr4_g25895

Vesicle trafficking > Golgi-ER retrograde trafficking > vesicle tethering > COG tethering complex > component COG3 (1):
Ot_Chr2_g16278

Vesicle trafficking > Golgi-ER retrograde trafficking > vesicle tethering > COG tethering complex > component COG4 (1):
Ot_Chr1_g11128

Vesicle trafficking > Golgi-ER retrograde trafficking > vesicle tethering > COG tethering complex > component COG5 (1):
Ot_Chr5_g05250

Vesicle trafficking > Golgi-ER retrograde trafficking > vesicle tethering > COG tethering complex > component COG6 (1):
Ot_Chr4_g00566

Vesicle trafficking > Golgi-ER retrograde trafficking > vesicle tethering > COG tethering complex > component COG7 (1):
Ot_Chr2_g15633

Vesicle trafficking > Golgi-ER retrograde trafficking > vesicle tethering > COG tethering complex > component COG8 (1):
Ot_Chr10_g24110

Identifier: 22.2.3.1
Parent bin: Vesicle trafficking > Golgi-ER retrograde trafficking > vesicle tethering
Child terms with annotated genes: Vesicle trafficking > Golgi-ER retrograde trafficking > vesicle tethering > COG tethering complex > component COG1 (1); Vesicle trafficking > Golgi-ER retrograde trafficking > vesicle tethering > COG tethering complex > component COG2 (1); Vesicle trafficking > Golgi-ER retrograde trafficking > vesicle tethering > COG tethering complex > component COG3 (1); Vesicle trafficking > Golgi-ER retrograde trafficking > vesicle tethering > COG tethering complex > component COG4 (1); Vesicle trafficking > Golgi-ER retrograde trafficking > vesicle tethering > COG tethering complex > component COG5 (1); Vesicle trafficking > Golgi-ER retrograde trafficking > vesicle tethering > COG tethering complex > component COG6 (1); Vesicle trafficking > Golgi-ER retrograde trafficking > vesicle tethering > COG tethering complex > component COG7 (1); Vesicle trafficking > Golgi-ER retrograde trafficking > vesicle tethering > COG tethering complex > component COG8 (1)
